Organism: Bradyrhizobium lablabi. Proteins placed by automatic annotation (unreviewed entries).

Other members. Genes: CQ14_08735 (A0A0R3N622), CQ14_08745 (A0A0R3N627), CQ14_08730 (A0A0R3NE92)

Pathway: alginate biosynthesis (glycan biosynthesis) in Bradyrhizobium lablabi.
